AMP biosynthesis via salvage pathway in Pterulicium gracile

Class: Purine metabolism. Proteins placed by automatic annotation (unreviewed entries).

Sub-pathway: AMP from adenine
Step 1 of 1: adenine phosphoribosyltransferase (EC 2.4.2.7). Genes: BDV98DRAFT_560611 (A0A5C3QUR4)
  AMP + diphosphate = 5-phospho-alpha-D-ribose 1-diphosphate + adenine [RHEA:16609]

Sub-pathway: AMP from adenosine
Step 1 of 1: adenosine kinase (EC 2.7.1.20). Genes: BDV98DRAFT_536479 (A0A5C3Q614), BDV98DRAFT_574144 (A0A5C3QHH6)
  adenosine + ATP = AMP + ADP + H(+) [RHEA:20824]
